One subsystem of AGORA2 Erysipelatoclostridium ramosum ERR1203924, a genome-scale metabolic model of Erysipelatoclostridium ramosum ERR1203924, version 2.01: 8 reactions and 8 genes.

reaction | equation | compartment | EC | gene rule | PMID
N-acetylglutamate synthase | Acetyl-CoA + L-glutamate → N-acetyl-L-glutamate(2-) + CoA + H+ | cytosol | 2.3.1.1 | ERR1203924.contigs.RAST.CDS.3095 or ERR1203924.contigs.RAST.CDS.2349 or ERR1203924.contigs.RAST.CDS.584 | -
Acetylornithine deacetylase, reversible | N(2)-acetyl-L-ornithine + H2O ⇌ Acetate + Ornithine | cytosol | 3.5.1.14, 3.5.1.16 | ERR1203924.contigs.RAST.CDS.897 | -
ornithine carbamoyltransferase | Carbamoyl phosphate + Ornithine ⇌ L-citrulline + H+ + phosphate | cytosol | 2.1.3.3 | ERR1203924.contigs.RAST.CDS.3077 | -
Ornithine Decarboxylase | H+ + Ornithine → CO2 + Putrescine | cytosol | 4.1.1.17 | - | -
Spermidine Synthase | S-Adenosylmethioninamine + Putrescine → 5-Methylthioadenosine + H+ + Spermidine | cytosol | 2.5.1.16 | ERR1203924.contigs.RAST.CDS.1197 | -
N-acetyl-g-glutamyl-phosphate reductase | 2-acetamido-5-oxopentanoate + NADP+ + phosphate ⇌ N-acetyl-L-gamma-glutamyl phosphate(3-) + H+ + NADPH | cytosol | 1.2.1.38 | ERR1203924.contigs.RAST.CDS.3094 | -
Arginase | L-arginine + H2O → Ornithine + Urea | cytosol | 3.5.3.1 | ERR1203924.contigs.RAST.CDS.2666 | -
L-Glutamate 5-Semialdehyde Dehydratase (Spontaneous) | L-Glutamate 5-semialdehyde → 1-Pyrroline-5-carboxylate + H2O + H+ | cytosol | - | - | -

Genes: ERR1203924.contigs.RAST.CDS.3095, ERR1203924.contigs.RAST.CDS.2349, ERR1203924.contigs.RAST.CDS.584, ERR1203924.contigs.RAST.CDS.897, ERR1203924.contigs.RAST.CDS.3094, ERR1203924.contigs.RAST.CDS.2666, ERR1203924.contigs.RAST.CDS.3077, ERR1203924.contigs.RAST.CDS.1197

Subsystem: Urea cycle